Porphyrin and chlorophyll metabolism in unclassified Erysipelotrichaceae (metagenomic species pangenome msp_0949)
Subsystem of Gut microbiome atlas model msp_0949, a genome-scale metabolic model of unclassified Erysipelotrichaceae (metagenomic species pangenome msp_0949). It holds 11 reactions.
The model file names no subsystems; reactions are grouped by the subsystem or pathway that their identifiers have in BiGG, VMH, KEGG or MetaCyc, so a group may be only a fragment of its pathway.

reaction | equation | compartment | EC | gene rule | PMID
5-Aminolevulinate hydro-lyase(adding 5-aminolevulinate and | 2 5-Aminolevulinate -> 2 H2O + H+ + Porphobilinogen | cytosol | 4.2.1.24 | - | -
Porphobilinogen ammonia-lyase (polymerizing) | H2O + 4 Porphobilinogen -> 4 NH3 + Hydroxymethylbilane | cytosol | 2.5.1.61, 4.3.1.8 | - | -
Hydroxymethylbilane hydro-lyase(cyclizing) | Hydroxymethylbilane <-> H2O + UroporphyrinogenIII | cytosol | 4.2.1.75 | - | -
Protoporphyrin ferro-lyase | Protoporphyrin + Fe2+ -> Heme + 2 H+ | cytosol | 4.99.1.1 | - | -
(S)-4-Amino-5-oxopentanoate 4,5-aminomutase | 5-Aminolevulinate <-> L-Glutamate1-semialdehyde | cytosol | 5.4.3.8 | - | -
L-glutamate-semialdehyde: NADP+ | NADPH + H+ + L-Glutamyl-tRNA-Glu <-> NADP + L-Glutamate1-semialdehyde + tRNA-Glu | cytosol | 1.2.1.70 | - | -
L-Glutamate:tRNA(Glu) ligase (AMP-forming) | ATP + L-Glutamate + H+ + tRNA-Glu -> PPi + AMP + L-Glutamyl-tRNA-Glu | cytosol | 6.1.1.17, 6.1.1.24 | - | -
Nicotinate-nucleotide:dimethylbenzimidazole | Nicotinate ribonucleotide + Dimethylbenzimidazole <-> H+ + Niacin + alpha-Ribazole 5'-phosphate | cytosol | 2.4.2.21 | - | -
S-adenosyl-L-methionine:magnesium-protoporphyrin-IX | S-Adenosyl-L-methionine + Mg-protoporphyrin IX <-> S-Adenosyl-homocysteine + Mg-Protoporphyrin IX 13-monomethyl ester | cytosol | 2.1.1.11 | - | -
S-Adenosyl-L-methionine:1-precorrin-6Y C5,15-methyltransferase | 2 S-Adenosyl-L-methionine + Precorrin 6B <-> CO2 + 2 S-Adenosyl-homocysteine + 2 H+ + Precorrin 8 | cytosol | 2.1.1.132 | - | -
coproporphyrinogen-III:S-adenosyl-L-methionine | 2 S-Adenosyl-L-methionine + CoproporphyrinogenIII <-> 2 CO2 + 2 L-Methionine + ProtoporphyrinogenIX + 2 5'-Deoxyadenosine | cytosol | 1.3.99.22 | - | -